Transport in Chryseobacterium gallinarum
Subsystem of KBase model GCF_001021975.1, a genome-scale metabolic model of Chryseobacterium gallinarum. It holds 59 reactions and 31 genes.
The model file names no subsystems; reactions are grouped by the subsystem or pathway that their identifiers have in BiGG, VMH, KEGG or MetaCyc, so a group may be only a fragment of its pathway.

1. ADNt2r
   H+ [extracellular space] + Adenosine [extracellular space] ⇌ H+ [cytosol] + Adenosine [cytosol]
   Genes: OK18_RS18520

2. L-methionine R-oxide transport via ABC system
   H2O [cytosol] + ATP [cytosol] + L-methionine R-oxide [extracellular space] → ADP [cytosol] + Phosphate [cytosol] + H+ [cytosol] + L-methionine R-oxide [cytosol]
   Genes: OK18_RS00245 and OK18_RS00240

3. Lead (Pb+2) ABC transporter
   H2O [cytosol] + ATP [cytosol] + Pb [cytosol] → ADP [cytosol] + Phosphate [cytosol] + H+ [cytosol] + Pb [extracellular space]
   Genes: OK18_RS09760 and OK18_RS16870

4. oligopeptide-transporting ATPase, EC 3.6.3.23, 3.A.1.5.-
   H2O [cytosol] + ATP [cytosol] + L-alanylglycine [extracellular space] → ADP [cytosol] + Phosphate [cytosol] + H+ [cytosol] + L-alanylglycine [cytosol]
   Genes: OK18_RS04470

5. deoxyuridine transport in via proton symport
   H+ [extracellular space] + Deoxyuridine [extracellular space] ⇌ H+ [cytosol] + Deoxyuridine [cytosol]
   Genes: OK18_RS18520

6. Dipeptide transport via ABC system (ala-thr), EC 3.A.1.5.-
   H2O [cytosol] + ATP [cytosol] + ala-L-Thr-L [extracellular space] → ADP [cytosol] + Phosphate [cytosol] + H+ [cytosol] + ala-L-Thr-L [cytosol]
   Genes: OK18_RS04470

7. phosphate ABC transporter permease protein
   PPi [cytosol] + H+ [cytosol] → PPi [extracellular space] + H+ [extracellular space]
   Genes: OK18_RS13060

8. Dipeptide transport via ABC system (ala-glu), EC 3.A.1.5.-
   H2O [cytosol] + ATP [cytosol] + ala-L-glu-L [extracellular space] → ADP [cytosol] + Phosphate [cytosol] + H+ [cytosol] + ala-L-glu-L [cytosol]
   Genes: OK18_RS04470

9. INSt2r
   H+ [extracellular space] + Inosine [extracellular space] ⇌ H+ [cytosol] + Inosine [cytosol]
   Genes: OK18_RS18520

10. Transport of cytidine, extracellular
   H+ [extracellular space] + Cytidine [extracellular space] ⇌ H+ [cytosol] + Cytidine [cytosol]
   Genes: OK18_RS18520

11. Transport of thymidine, extracellular
   H+ [extracellular space] + Thymidine [extracellular space] ⇌ H+ [cytosol] + Thymidine [cytosol]
   Genes: OK18_RS18520

12. oligopeptide-transporting ATPase, EC 3.6.3.23, 3.A.1.5.-
   H2O [cytosol] + ATP [cytosol] + Cys-Gly [extracellular space] → ADP [cytosol] + Phosphate [cytosol] + H+ [cytosol] + Cys-Gly [cytosol]
   Genes: OK18_RS04470

13. Ammonia transport via diffusion
   NH3 [extracellular space] ⇌ NH3 [cytosol]
   Genes: OK18_RS13795

14. oligopeptide-transporting ATPase, EC 3.6.3.23, 3.A.1.5.-
   H2O [cytosol] + ATP [cytosol] + Gly-Met [extracellular space] → ADP [cytosol] + Phosphate [cytosol] + H+ [cytosol] + Gly-Met [cytosol]
   Genes: OK18_RS04470

15. cytochrome oxidase bo3 (ubiquinol-8: 2.5 protons)
   0.5 O2 [cytosol] + 2.5 H+ [cytosol] + Ubiquinol-8 [cytosol] → H2O [cytosol] + 2.5 H+ [extracellular space] + Ubiquinone-8 [cytosol]
   Genes: (OK18_RS14810 and OK18_RS14815) or (OK18_RS05265 and OK18_RS02215)

16. Transport of deoxyadenosine, extracellular
   H+ [extracellular space] + Deoxyadenosine [extracellular space] ⇌ H+ [cytosol] + Deoxyadenosine [cytosol]
   Genes: OK18_RS18520

17. oligopeptide-transporting ATPase, EC 3.6.3.23, 3.A.1.5.-
   H2O [cytosol] + ATP [cytosol] + ala-L-asp-L [extracellular space] → ADP [cytosol] + Phosphate [cytosol] + H+ [cytosol] + ala-L-asp-L [cytosol]
   Genes: OK18_RS04470

18. Transport of deoxycytidine, extracellular
   H+ [extracellular space] + Deoxycytidine [extracellular space] ⇌ H+ [cytosol] + Deoxycytidine [cytosol]
   Genes: OK18_RS18520

19. Gly-Phe ABC transporters, EC 3.A.1.5.-
   H2O [cytosol] + ATP [cytosol] + Gly-Phe [extracellular space] → ADP [cytosol] + Phosphate [cytosol] + H+ [cytosol] + Gly-Phe [cytosol]
   Genes: OK18_RS04470

20. Gly-Cys ABC transporters, EC 3.A.1.5.-
   H2O [cytosol] + ATP [cytosol] + Gly-Cys [extracellular space] → ADP [cytosol] + Phosphate [cytosol] + H+ [cytosol] + Gly-Cys [cytosol]
   Genes: OK18_RS04470

21. deoxyguanosine transport in via proton symport
   H+ [extracellular space] + Deoxyguanosine [extracellular space] ⇌ H+ [cytosol] + Deoxyguanosine [cytosol]
   Genes: OK18_RS18520

22. oligopeptide-transporting ATPase, EC 3.6.3.23, 3.A.1.5.-
   H2O [cytosol] + ATP [cytosol] + Gly-Gln [extracellular space] → ADP [cytosol] + Phosphate [cytosol] + H+ [cytosol] + Gly-Gln [cytosol]
   Genes: OK18_RS04470

23. deoxyinosine transport in via proton symport
   H+ [extracellular space] + Deoxyinosine [extracellular space] ⇌ H+ [cytosol] + Deoxyinosine [cytosol]
   Genes: OK18_RS18520

24. ATP phosphohydrolase (vitamin B12-importing), EC 3.6.3.33
   H2O [cytosol] + ATP [cytosol] + Vitamin B12r [extracellular space] → ADP [cytosol] + Phosphate [cytosol] + H+ [cytosol] + Vitamin B12r [cytosol]
   Genes: OK18_RS20405

25. Na+/malate symporter
   L-Malate [extracellular space] + Na+ [extracellular space] ⇌ L-Malate [cytosol] + Na+ [cytosol]
   Genes: OK18_RS02210

26. Maltose permease MAL31, EC 2.A.56.-.-
   H+ [extracellular space] + L-Malate [extracellular space] ⇌ H+ [cytosol] + L-Malate [cytosol]
   Genes: OK18_RS02210

27. Inorganic phosphate transporter, EC 2.A.20.-.-
   Phosphate [extracellular space] + H+ [extracellular space] ⇌ Phosphate [cytosol] + H+ [cytosol]
   Genes: OK18_RS13060

28. ZN2t4
   Zn2+ [cytosol] + H+ [extracellular space] + K+ [extracellular space] ⇌ Zn2+ [extracellular space] + H+ [cytosol] + K+ [cytosol]
   Genes: OK18_RS09750 and OK18_RS03965

29. L-tryptophan transport in via proton symport, EC 2.A.3.1.-
   L-Tryptophan [extracellular space] + H+ [extracellular space] ⇌ L-Tryptophan [cytosol] + H+ [cytosol]
   Genes: OK18_RS04435

30. Gly-Try ABC transporters, EC 3.A.1.5.-
   H2O [cytosol] + ATP [cytosol] + Gly-Tyr [extracellular space] → ADP [cytosol] + Phosphate [cytosol] + H+ [cytosol] + Gly-Tyr [cytosol]
   Genes: OK18_RS04470

31. Proton sodium antiport
   H+ [cytosol] + Na+ [extracellular space] ⇌ H+ [extracellular space] + Na+ [cytosol]
   Genes: OK18_RS15605 or (OK18_RS20315 and OK18_RS01260 and OK18_RS11685) or (OK18_RS20315 and OK18_RS01260 and OK18_RS11685)

32. cobalt transport in/out via permease (no H+)
   Co2+ [cytosol] ⇌ Co2+ [extracellular space]
   Genes: OK18_RS01085

33. Guanosine ion-coupled transport
   H+ [extracellular space] + Guanosine [extracellular space] ⇌ H+ [cytosol] + Guanosine [cytosol]
   Genes: OK18_RS18520

34. L-methionine S-oxide transport via ABC system
   H2O [cytosol] + ATP [cytosol] + L-Methionine S-oxide [extracellular space] → ADP [cytosol] + Phosphate [cytosol] + H+ [cytosol] + L-Methionine S-oxide [cytosol]
   Genes: OK18_RS00245 and OK18_RS00240

35. chlorideion transport out via diffusion
   Cl- [cytosol] ⇌ Cl- [extracellular space]
   Genes: OK18_RS18695 and OK18_RS03785 and OK18_RS17330 and OK18_RS14920

36. Transport of a-ketoglutarate, extracellular, EC 2.A.1.6.-
   2-Oxoglutarate [extracellular space] + H+ [extracellular space] ⇌ 2-Oxoglutarate [cytosol] + H+ [cytosol]
   Genes: OK18_RS02210 or OK18_RS04740

37. oligopeptide-transporting ATPase, EC 3.6.3.23, 3.A.1.5.-
   H2O [cytosol] + ATP [cytosol] + Ala-Leu [extracellular space] → ADP [cytosol] + Phosphate [cytosol] + H+ [cytosol] + Ala-Leu [cytosol]
   Genes: OK18_RS04470

38. cadminum transport out via antiport
   H+ [extracellular space] + K+ [extracellular space] + Cd2+ [cytosol] ⇌ H+ [cytosol] + K+ [cytosol] + Cd2+ [extracellular space]
   Genes: OK18_RS09750 and OK18_RS03965

39. oligopeptide-transporting ATPase, EC 3.6.3.23
   H2O [cytosol] + ATP [cytosol] + gly-asp-L [extracellular space] → ADP [cytosol] + Phosphate [cytosol] + H+ [cytosol] + gly-asp-L [cytosol]
   Genes: OK18_RS04470

40. Dipeptide transport via ABC system (gly-pro-L), EC 3.A.1.5.-
   H2O [cytosol] + ATP [cytosol] + gly-pro-L [extracellular space] → ADP [cytosol] + Phosphate [cytosol] + H+ [cytosol] + gly-pro-L [cytosol]
   Genes: OK18_RS04470

41. sulfate transport in via proton symport, EC 2.A.53.-.-
   Sulfate [extracellular space] + H+ [extracellular space] ⇌ Sulfate [cytosol] + H+ [cytosol]
   Genes: OK18_RS11835

42. Gly-Leu ABC transporters, EC 3.A.1.5.-
   H2O [cytosol] + ATP [cytosol] + Gly-Leu [extracellular space] → ADP [cytosol] + Phosphate [cytosol] + H+ [cytosol] + Gly-Leu [cytosol]
   Genes: OK18_RS04470

43. TYRt6, EC 2.A.3.1.-
   H+ [extracellular space] + L-Tyrosine [extracellular space] ⇌ H+ [cytosol] + L-Tyrosine [cytosol]
   Genes: OK18_RS04435

44. O2 transport via diffusion
   O2 [extracellular space] ⇌ O2 [cytosol]

45. Vitamin ABC transport
   H2O [cytosol] + ATP [cytosol] + Vitamin B12 [extracellular space] → ADP [cytosol] + Phosphate [cytosol] + H+ [cytosol] + Vitamin B12 [cytosol]
   Genes: OK18_RS20405

46. choline transport via proton symport
   H+ [extracellular space] + Choline [extracellular space] ⇌ H+ [cytosol] + Choline [cytosol]
   Genes: OK18_RS05180

47. Dipeptide transport via ABC system (gly-glu)
   H2O [cytosol] + ATP [cytosol] + gly-glu-L [extracellular space] → ADP [cytosol] + Phosphate [cytosol] + H+ [cytosol] + gly-glu-L [cytosol]
   Genes: OK18_RS04470

48. oligopeptide-transporting ATPase, EC 3.6.3.23, 3.A.1.5.-
   H2O [cytosol] + ATP [cytosol] + Ala-Gln [extracellular space] → ADP [cytosol] + Phosphate [cytosol] + H+ [cytosol] + Ala-Gln [cytosol]
   Genes: OK18_RS04470

49. Dipeptide transport via ABC system (met-ala), EC 3.A.1.5.-
   H2O [cytosol] + ATP [cytosol] + met-L-ala-L [extracellular space] → ADP [cytosol] + Phosphate [cytosol] + H+ [cytosol] + met-L-ala-L [cytosol]
   Genes: OK18_RS04470

50. Dipeptide transport via ABC system (gly-asn), EC 3.A.1.5.-
   H2O [cytosol] + ATP [cytosol] + gly-asn-L [extracellular space] → ADP [cytosol] + Phosphate [cytosol] + H+ [cytosol] + gly-asn-L [cytosol]
   Genes: OK18_RS04470

51. oligopeptide-transporting ATPase, EC 3.6.3.23, 3.A.1.5.-
   H2O [cytosol] + ATP [cytosol] + Ala-His [extracellular space] → ADP [cytosol] + Phosphate [cytosol] + H+ [cytosol] + Ala-His [cytosol]
   Genes: OK18_RS04470

52. PHEt6, EC 2.A.3.1.-
   L-Phenylalanine [extracellular space] + H+ [extracellular space] ⇌ L-Phenylalanine [cytosol] + H+ [cytosol]
   Genes: OK18_RS04435

53. CO2 transporter via diffusion
   CO2 [extracellular space] ⇌ CO2 [cytosol]

54. Copper transport via ABC system
   H2O [cytosol] + ATP [cytosol] + Cu2+ [extracellular space] → ADP [cytosol] + Phosphate [cytosol] + Cu2+ [cytosol] + H+ [cytosol]
   Genes: OK18_RS09760 and OK18_RS06505 and OK18_RS16870

55. Copper-transporting ATPase, EC 3.6.3.-, 3.6.3.4, 3.A.3.-.-
   H2O [cytosol] + ATP [cytosol] + Cu2+ [cytosol] → ADP [cytosol] + Phosphate [cytosol] + Cu2+ [extracellular space] + H+ [cytosol]
   Genes: OK18_RS09760 and OK18_RS06505 and OK18_RS16870

56. Mg2+-importing ATPase, EC 3.6.3.2, 7.2.2.m
   H2O [cytosol] + ATP [cytosol] + Mg [extracellular space] → ADP [cytosol] + Phosphate [cytosol] + H+ [cytosol] + Mg [cytosol]

57. magnesium transport in/out via permease (no H+), EC 1.A.35.-.-
   Mg [cytosol] ⇌ Mg [extracellular space]
   Genes: OK18_RS01085

58. EX_pro_L_e
   L-Proline [cytosol] ⇌ L-Proline [extracellular space]
   Genes: OK18_RS10595

59. L-proline transport in via proton symport
   H+ [extracellular space] + L-Proline [extracellular space] ⇌ H+ [cytosol] + L-Proline [cytosol]
   Genes: OK18_RS10595